EMBL GEMs Planktotalea frisia SH6 1: Aromatic Compound degradation
Organism: Planktotalea frisia SH6 1
11 reactions and 4 genes.
The model file names no subsystems; reactions are grouped by the subsystem or pathway that their identifiers have in BiGG, VMH, KEGG or MetaCyc, so a group may be only a fragment of its pathway.

- H2O + Nicotinamide adenine dinucleotide + Benzaldehyde => 2 H+ + Nicotinamide adenine dinucleotide - reduced + Benzoate in the cytosol. Benzaldehyde dehydrogenase (EC 1.2.1.29), encoded by WP_072628747.1.
- ATP + Coenzyme A + 4 H+ + Benzoate => AMP + Diphosphate + Benzoyl-CoA in the cytosol. Benzoate CoA ligase (EC 6.2.1.25), encoded by PFRI_RS05225.
- Coenzyme A + 4 H+ + O-Succinylbenzoyl-CoA <=> Succinyl-CoA + Benzoyl-CoA in the cytosol. Benzoylsuccinyl-CoA thiolase, no gene assigned.
- Succinyl-CoA + Benzylsuccinate <=> Succinate + Benzylsuccinyl-CoA in the cytosol. Benzylsuccinate CoA-transferase (EC 2.8.3.15), no gene assigned.
- 4-Hydroxybenzoate + Succinyl-CoA <=> Succinate + 4 hydroxybenoyl CoA in the cytosol. Succinyl:4-hydroxybenzoate CoA transferase, no gene assigned.
- Flavin adenine dinucleotide reduced + E-Phenylitaconyl-CoA => Flavin adenine dinucleotide oxidized + Benzylsuccinyl-CoA in the cytosol. Benzylsuccinyl-CoA dehydrogenase, no gene assigned.
- Fumarate + Toluene <=> Benzylsuccinate in the cytosol. Benzylsuccinate synthase (EC 4.1.99.11), no gene assigned.
- H2O + E-Phenylitaconyl-CoA <=> (Hydroxymethylphenyl)succinyl-CoA in the cytosol. Phenylitaconyl-CoA hydratase (EC 4.2.1.-), encoded by PFRI_RS19400.
- Nicotinamide adenine dinucleotide + (Hydroxymethylphenyl)succinyl-CoA <=> H+ + Nicotinamide adenine dinucleotide - reduced + O-Succinylbenzoyl-CoA in the cytosol. 2-[hydroxy(phenyl)methyl]-succinyl-CoA dehydrogenase, no gene assigned.
- H2O + Nicotinamide adenine dinucleotide + 4-Hydroxybenzaldehyde => 4-Hydroxybenzoate + 2 H+ + Nicotinamide adenine dinucleotide - reduced in the cytosol. VNDH 2 (EC 1.2.1.64), encoded by PFRI_RS00085 or WP_072628747.1.
- 4-Hydroxybenzoate + ATP + Coenzyme A => AMP + Diphosphate + 4 hydroxybenoyl CoA in the cytosol. 4-hydroxybenzoate--coenzyme A ligase (EC 6.2.1.27), encoded by PFRI_RS05225.

Genes: PFRI_RS05225, WP_072628747.1, PFRI_RS19400, PFRI_RS00085